A KEGG organism pathway
Organism: Nitrospirillum viridazoti (Prokaryotes > Bacteria > Alphaproteobacteria > Nitrospirillum)
Genes are placed on KEGG's reference pathway by orthology. The organism may not use every step.

[Reaction sequence 1 (genes listed for only part of it)]
1. Pyruvate => (R)-2-Methylmalate. Reaction R07399. No gene is listed for this step.
2. (R)-2-Methylmalate <=> 2-Methylmaleate. (R)-2-Methylmalate <=> 2-Methylmaleate + H2O (R03896, EC 4.2.1.35). Catalysed by 3-isopropylmalate/(R)-2-methylmalate dehydratase large subunit: leuC (Y958_01350), leuC (Y958_21350), Y958_30695; 3-isopropylmalate/(R)-2-methylmalate dehydratase small subunit: leuD (Y958_10845), leuD (Y958_21355), leuD (Y958_30690).
3. 2-Methylmaleate <=> D-erythro-3-Methylmalate. 2-Methylmaleate + H2O <=> D-erythro-3-Methylmalate (R03898, EC 4.2.1.35). Catalysed by 3-isopropylmalate/(R)-2-methylmalate dehydratase large subunit: leuC, Y958_30695; 3-isopropylmalate/(R)-2-methylmalate dehydratase small subunit: leuD.
4. D-erythro-3-Methylmalate <=> 2-Oxobutanoate. 2-Oxobutanoate + CO2 + NADH + H+ <=> D-erythro-3-Methylmalate + NAD+ (R00994, EC 1.1.1.85). Catalysed by 3-isopropylmalate dehydrogenase: leuB (Y958_10850).

[Further reactions]
Pyruvate => (S)-2-Acetolactate. (S)-2-Acetolactate + CO2 <=> 2 Pyruvate (R00226, EC 2.2.1.6). Catalysed by acetolactate synthase I/II/III large subunit: Y958_03405, Y958_15370; acetolactate synthase I/III small subunit: Y958_03410.
Itaconate <=> Itaconyl-CoA. ATP + Itaconate + CoA <=> ADP + Orthophosphate + Itaconyl-CoA (R02404, EC 6.2.1.5). Catalysed by succinyl-CoA synthetase alpha subunit: Y958_10820; succinyl-CoA synthetase beta subunit: Y958_10825.
Itaconyl-CoA <=> Itaconate. Succinyl-CoA + Itaconate <=> Succinate + Itaconyl-CoA (R02407, EC 2.8.3.-). Catalysed by itaconate CoA-transferase: Y958_19905.

Name of this pathway: C5-Branched dibasic acid metabolism - Nitrospirillum viridazoti
KEGG pathway nao00660
Class: Metabolism > Carbohydrate metabolism
